# Phytohormone action > gibberellin > perception and signal transduction

Organism: Sorghum bicolor
Source: MapMan bin assignment (PLAZA 5.0)

Phytohormone action > gibberellin > perception and signal transduction > receptor protein (GID1) (1):
LOC110430265

Phytohormone action > gibberellin > perception and signal transduction > signal transducer (DELLA) (1):
LOC8062929

Phytohormone action > gibberellin > perception and signal transduction > substrate adaptor of SCF ubiquitin ligase (SLY) (3):
LOC8082627 LOC8081888 LOC8055404

Identifier: 11.6.2
Parent bin: Phytohormone action > gibberellin
Child terms with annotated genes: Phytohormone action > gibberellin > perception and signal transduction > receptor protein (GID1) (1); Phytohormone action > gibberellin > perception and signal transduction > signal transducer (DELLA) (1); Phytohormone action > gibberellin > perception and signal transduction > substrate adaptor of SCF ubiquitin ligase (SLY) (3)
